A KEGG organism pathway
Organism: Cronobacter muytjensii (Prokaryotes > Bacteria > Enterobacteria > Cronobacter)
Projected from a reference pathway through KEGG orthologs, so not all of it need apply to this organism.

Reactions
* 3-Chloro-2-methyldienelactone => 3-Chloro-2-methylmaleylacetate. 3-Chloro-2-methyldienelactone + H2O <=> 3-Chloro-2-methylmaleylacetate (R09220, EC 3.1.1.45). Catalysed by carboxymethylenebutenolidase: AFK63_17155.
* 2-Chloro-5-methyl-cis-dienelactone => 2-Chloro-5-methylmaleylacetate. 2-Chloro-5-methyl-cis-dienelactone + H2O <=> 2-Chloro-5-methylmaleylacetate (R09222, EC 3.1.1.45). Catalysed by carboxymethylenebutenolidase: AFK63_17155.

Name of this pathway: Toluene degradation - Cronobacter muytjensii
KEGG pathway cmw00623
Class: Metabolism > Xenobiotics biodegradation and metabolism
